Adenosylcobalamin biosynthesis in Pelagimonas varians

Class: Cofactor biosynthesis. Proteins placed by automatic annotation (unreviewed entries).

Sub-pathway: cob(II)yrinate a,c-diamide from precorrin-2 (aerobic route)
Step 9 of 10: hydrogenobyrinic acid a,c-diamide synthase (glutamine-hydrolyzing) (EC 6.3.5.9). Genes: cobB (PEV8663_01423, A0A238K6P2)
  hydrogenobyrinate + 2 L-glutamine + 2 ATP + 2 H2O = hydrogenobyrinate a,c-diamide + 2 L-glutamate + 2 ADP + 2 phosphate + 2 H(+) [RHEA:12544]

Sub-pathway: adenosylcobalamin from cob(II)yrinate a,c-diamide
Step 2 of 7: corrinoid adenosyltransferase (EC 2.5.1.17). Genes: PEV8663_01943 (A0A238KBN0)
  2 cob(II)yrinate a,c diamide + reduced [electron-transfer flavoprotein] + 2 ATP = 2 adenosylcob(III)yrinate a,c-diamide + 2 triphosphate + oxidized [electron-transfer flavoprotein] + 3 H(+) [RHEA:11528]
  2 cob(II)alamin + reduced [electron-transfer flavoprotein] + 2 ATP = 2 adenosylcob(III)alamin + 2 triphosphate + oxidized [electron-transfer flavoprotein] + 3 H(+) [RHEA:28671]
Step 2 of 7: corrinoid adenosyltransferase (EC 2.5.1.17). Genes: cobO (PEV8663_01410, A0A238K9A0)
  2 cob(II)alamin + reduced [electron-transfer flavoprotein] + 2 ATP = 2 adenosylcob(III)alamin + 2 triphosphate + oxidized [electron-transfer flavoprotein] + 3 H(+) [RHEA:28671]
  2 cob(II)yrinate a,c diamide + reduced [electron-transfer flavoprotein] + 2 ATP = 2 adenosylcob(III)yrinate a,c-diamide + 2 triphosphate + oxidized [electron-transfer flavoprotein] + 3 H(+) [RHEA:11528]
Step 5 of 7: adenosylcobinamide-phosphate guanylyltransferase (EC 2.7.7.62); adenosylcobinamide kinase (EC 2.7.1.156). Genes: cobP (PEV8663_01401, A0A238K7S7)
  adenosylcob(III)inamide phosphate + GTP + H(+) = adenosylcob(III)inamide-GDP + diphosphate [RHEA:22712]
  adenosylcob(III)inamide + ATP = adenosylcob(III)inamide phosphate + ADP + H(+) [RHEA:15769]
  adenosylcob(III)inamide + GTP = adenosylcob(III)inamide phosphate + GDP + H(+) [RHEA:15765]
Step 7 of 7: adenosylcobinamide-GDP ribazoletransferase (EC 2.7.8.26). Genes: cobS_3 (PEV8663_03704, A0A238KYZ7)
  alpha-ribazole + adenosylcob(III)inamide-GDP = adenosylcob(III)alamin + GMP + H(+) [RHEA:16049]
  alpha-ribazole 5'-phosphate + adenosylcob(III)inamide-GDP = adenosylcob(III)alamin 5'-phosphate + GMP + H(+) [RHEA:23560]
Step 7 of 7: adenosylcobinamide-GDP ribazoletransferase (EC 2.7.8.26). Genes: cobS_1 (PEV8663_01399, A0A238K6U8)
  alpha-ribazole 5'-phosphate + adenosylcob(III)inamide-GDP = adenosylcob(III)alamin 5'-phosphate + GMP + H(+) [RHEA:23560]
  alpha-ribazole + adenosylcob(III)inamide-GDP = adenosylcob(III)alamin + GMP + H(+) [RHEA:16049]

Not placed at a step:
Member: threonine-phosphate decarboxylase (EC 4.1.1.81). Genes: cobD (PEV8663_01405, A0A238K6K3)
  O-phospho-L-threonine + H(+) = (R)-1-aminopropan-2-yl phosphate + CO2 [RHEA:11492]
Other members. Genes: cobD (PEV8663_01404, A0A238K6K5), cobH (PEV8663_01416, A0A238K6L1), cobQ (PEV8663_01407, A0A238K6W3), cobL (PEV8663_01420, A0A238K6W5), cobJ (PEV8663_01418, A0A238K6X3), cobM (PEV8663_01422, A0A238K7U1), cobK_1 (PEV8663_01419, A0A238K7Y0), cobI (PEV8663_01417, A0A238K8Y3), cobK_2 (PEV8663_02154, A0A238KDI1)
